Pthlh
Organism: Mus musculus (translated from human by orthology)
Modification: phosphorylation
Evidence: text mining, prediction, high-throughput screens or automatic expansion of pathway diagrams; not curated as such by hand; the effect may be indirect

Proteins and sites reported downstream:
1. Kdr: Tyr1057 [REACH; PMID 23444047]